# Tyrosine metabolism - Ligilactobacillus agilis
KEGG pathway lagl00350
Organism: Ligilactobacillus agilis (Prokaryotes > Bacteria > Bacilli > Ligilactobacillus)
Genes are placed on KEGG's reference pathway by orthology. The organism may not use every step.
Class: Metabolism > Amino acid metabolism

[Reactions]
  L-Tyrosine <=> 3-(4-Hydroxyphenyl)pyruvate. L-Tyrosine + 2-Oxoglutarate <=> 3-(4-Hydroxyphenyl)pyruvate + L-Glutamate (R00734, EC 2.6.1.9). Catalysed by histidinol-phosphate aminotransferase: BEN83_04430.
  4-Hydroxyphenylacetaldehyde => 4-Hydroxyphenylethanol. 4-Hydroxyphenylethanol + NAD+ <=> 4-Hydroxyphenylacetaldehyde + NADH + H+ (R04304, EC 1.1.1.90). Catalysed by aryl-alcohol dehydrogenase: BEN83_09565.
  Succinate semialdehyde => Succinate. Succinate semialdehyde + NAD+ + H2O <=> Succinate + NADH + H+ (R00713, EC 1.2.1.16). Catalysed by succinate-semialdehyde dehydrogenase / glutarate-semialdehyde dehydrogenase: BEN83_08065, BEN83_08690.
  Succinate semialdehyde => Succinate. Succinate semialdehyde + NADP+ + H2O <=> Succinate + NADPH + H+ (R00714, EC 1.2.1.16, 1.2.1.79). Catalysed by succinate-semialdehyde dehydrogenase / glutarate-semialdehyde dehydrogenase: BEN83_08065, BEN83_08690.
